Tyrosine metabolism - Rickettsia conorii
KEGG pathway rco00350
Organism: Rickettsia conorii (Prokaryotes > Bacteria > Alphaproteobacteria > Rickettsia)
Projected from a reference pathway through KEGG orthologs, so not all of it need apply to this organism.
Class: Metabolism > Amino acid metabolism

Reactions
L-Tyrosine <=> 3-(4-Hydroxyphenyl)pyruvate. L-Tyrosine + 2-Oxoglutarate <=> 3-(4-Hydroxyphenyl)pyruvate + L-Glutamate (R00734, EC 2.6.1.1). Catalysed by aspartate aminotransferase: aatA (RC0120).
Succinate semialdehyde => Succinate. Succinate semialdehyde + NAD+ + H2O <=> Succinate + NADH + H+ (R00713, EC 1.2.1.16). Catalysed by succinate-semialdehyde dehydrogenase / glutarate-semialdehyde dehydrogenase: gabD (RC0621).
Succinate semialdehyde => Succinate. Succinate semialdehyde + NADP+ + H2O <=> Succinate + NADPH + H+ (R00714, EC 1.2.1.16, 1.2.1.79). Catalysed by succinate-semialdehyde dehydrogenase / glutarate-semialdehyde dehydrogenase: gabD.
